Pyridoxal 5'-phosphate salvage in Eptatretus burgeri

Class: Cofactor metabolism. Proteins placed by automatic annotation (unreviewed entries).

Sub-pathway: pyridoxal 5'-phosphate from pyridoxal
Step 1 of 1: pyridoxal kinase (EC 2.7.1.35). Genes: ENSEBUG00000010283.1 (A0A8C4QJM0)
  pyridoxal + ATP = pyridoxal 5'-phosphate + ADP + H(+) [RHEA:10224]
  pyridoxamine + ATP = pyridoxamine 5'-phosphate + ADP + H(+) [RHEA:25104]
  pyridoxine + ATP = pyridoxine 5'-phosphate + ADP + H(+) [RHEA:25108]

Not placed at a step:
Other members. Genes: ENSEBUG00000001354.1 (A0A8C4N2Y3)
